Protein homeostasis > ubiquitin-proteasome system > ubiquitin-fold protein deconjugation > ubiquitin deconjugation > UBP deubiquitinase activities > deubiquitinase (UBP6-7)
Musa acuminata, MapMan bin assignment (PLAZA 5.0)

Identifier: 19.2.3.1.1.4
Parent bin: Protein homeostasis > ubiquitin-proteasome system > ubiquitin-fold protein deconjugation > ubiquitin deconjugation > UBP deubiquitinase activities

Genes assigned to this bin (1):
- Ma07_g25730
